Organism: Duganella rivi. Proteins placed by automatic annotation (unreviewed entries).

Member: UDP-glucose 4-epimerase (EC 5.1.3.2). Genes: galE (GTP45_00355, A0A7X4GMJ4)
  UDP-alpha-D-glucose = UDP-alpha-D-galactose [RHEA:22168]

Pathway: galactose metabolism (carbohydrate metabolism) in Duganella rivi.
